Base excision repair - Rickettsia bellii RML369-C
KEGG pathway rbe03410
Organism: Rickettsia bellii RML369-C (Prokaryotes > Bacteria > Alphaproteobacteria > Rickettsia)
Genes are placed on KEGG's reference pathway by orthology. The organism may not use every step.
Class: Genetic Information Processing > Replication and repair

Base excision repair (BER) is the predominant DNA damage repair pathway for the processing of small base lesions, derived from oxidation and alkylation damages. BER is normally defined as DNA repair initiated by lesion-specific DNA glycosylases and completed by either of the two sub-pathways: short-patch BER where only one nucleotide is replaced and long-patch BER where 2-13 nucleotides are replaced. Each sub-pathway of BER relies on the formation of protein complexes that assemble at the site of the DNA lesion and facilitate repair in a coordinated fashion. This process of complex formation appears to provide an increase in specificity and efficiency to the BER pathway, thereby facilitating the maintenance of genome integrity by preventing the accumulation of highly toxic repair intermediates.

Genes:
- nth (RBE_1306): Endonuclease III [K10773; EC 3.2.2.-, 4.2.99.18]
- mpg (RBE_0390): DNA-3-methyladenine glycosidase [K03652; EC 3.2.2.21]
- mutM (RBE_0247): Formamidopyrimidine-DNA glycosidase [K10563; EC 3.2.2.23, 4.2.99.18]
- RBE_1247: Uracil-DNA glycosylase [K21929; EC 3.2.2.27]
- xth2 (RBE_0205): Exodeoxyribonuclease III [K01142; EC 3.1.11.2]
- xth1 (RBE_0258): Exodeoxyribonuclease III [K01142; EC 3.1.11.2]
- recJ (RBE_0295): Single-stranded-DNA-specific exonuclease RecJ [K07462; EC 3.1.-.-]
- ligA (RBE_0193): DNA ligase, NAD-dependent [K01972; EC 6.5.1.2]
